Tricarboxylic acid cycle in Puccinia striiformis f. sp. tritici PST-78

Class: Carbohydrate metabolism. Proteins placed by automatic annotation (unreviewed entries).

Sub-pathway: succinate from succinyl-CoA (ligase route)
Step 1 of 1: succinate--CoA ligase (ADP-forming) (EC 6.2.1.5). Genes: PSTG_09919 (A0A0L0VBY0), PSTG_08609 (A0A0L0VG23)
  succinate + ATP + CoA = succinyl-CoA + ADP + phosphate [RHEA:17661]

Sub-pathway: fumarate from succinate (eukaryal route)
Step 1 of 1: succinate dehydrogenase (EC 1.3.5.1). Genes: PSTG_16555 (A0A0L0USU3), PSTG_15438 (A0A0L0UWL5)
  a quinone + succinate = fumarate + a quinol [RHEA:40523]
